Organism: Vibrio parahaemolyticus RIMD 2210633 RIMD 2210633 sub RIMD 2210633, genome GCF_000196095.1 (Gammaproteobacteria); 2 of 2 orthologous groups of one pathway present.

- AdhE, Succinate-semialdehyde dehydrogenase (COG1012; EC 1.2.1.16): VP_RS06455 (WP_005490184.1, 508 aa), VP_RS08205 (WP_005464448.1, 506 aa), VP_RS08520 (WP_005477851.1, 475 aa), VP_RS10310 (WP_005461748.1, 900 aa), VP_RS12855 (WP_161609274.1, 478 aa), VP_RS13715 (WP_005480036.1, 485 aa), VP_RS18185 (WP_005483387.1, 497 aa), VP_RS18825 (WP_005454152.1, 470 aa), VP_RS20505 (WP_005477313.1, 486 aa), VP_RS20545 (WP_005477189.1, 497 aa)
- PutA, Proline dehydrogenase (COG0506; EC 1.5.5.2): VP_RS23405 (WP_005477456.1, 1043 aa)

Pathway or system: Proline degradation.
